L-idonate degradation in Shinella sp. HZN7
Subsystem of KBase model GCF_001652565.1, a genome-scale metabolic model of Shinella sp. HZN7. It holds 3 reactions and 2 genes.
The model file names no subsystems; reactions are grouped by the subsystem or pathway that their identifiers have in BiGG, VMH, KEGG or MetaCyc, so a group may be only a fragment of its pathway.

- NADP + GLCN <=> NADPH + H+ + 5-Dehydrogluconate in the cytosol. D-Gluconate:NADP+ 5-oxidoreductase (EC 1.1.1.69), encoded by shn_RS32780.
- NADP + L-Idonate <=> NADPH + H+ + 5-Dehydrogluconate in the cytosol. L-Idonate:NADP oxidoreductase (EC 1.1.1.128, 1.1.1.264), encoded by shn_RS32775.
- NAD + L-Idonate <=> NADH + H+ + 5-Dehydrogluconate in the cytosol. L-Idonate:NAD oxidoreductase (EC 1.1.1.264, 1.1.1.366), encoded by shn_RS32775.

Genes: shn_RS32780, shn_RS32775